L-valine biosynthesis in Paenibacillus crassostreae

Class: Amino-acid biosynthesis. Proteins placed by automatic annotation (unreviewed entries).

Sub-pathway: L-valine from pyruvate
Step 1 of 4: acetolactate synthase (EC 2.2.1.6). Genes: PNBC_00685 (A0A167GU49), PNBC_00690 (A0A167GU65)
  2 pyruvate + H(+) = (2S)-2-acetolactate + CO2 [RHEA:25249]
Step 2 of 4: ketol-acid reductoisomerase (NADP(+)) (EC 1.1.1.86); ketol-acid reductoisomerase [NAD(P)(+)] (EC 1.1.1.383). Genes: ilvC (PNBC_00680, A0A167GU37)
  (2R)-2,3-dihydroxy-3-methylbutanoate + NADP(+) = (2S)-2-acetolactate + NADPH + H(+) [RHEA:22068]
  (2R,3R)-2,3-dihydroxy-3-methylpentanoate + NADP(+) = (S)-2-ethyl-2-hydroxy-3-oxobutanoate + NADPH + H(+) [RHEA:13493]
Step 3 of 4: dihydroxy-acid dehydratase (EC 4.2.1.9). Genes: ilvD (PNBC_14140, A0A167CIC1)
  (2R)-2,3-dihydroxy-3-methylbutanoate = 3-methyl-2-oxobutanoate + H2O [RHEA:24809]
  (2R,3R)-2,3-dihydroxy-3-methylpentanoate = (S)-3-methyl-2-oxopentanoate + H2O [RHEA:27694]
Step 3 of 4: dihydroxy-acid dehydratase (EC 4.2.1.9). Genes: ilvD (PNBC_10495, A0A167DKB8)
  (2R,3R)-2,3-dihydroxy-3-methylpentanoate = (S)-3-methyl-2-oxopentanoate + H2O [RHEA:27694]
  (2R)-2,3-dihydroxy-3-methylbutanoate = 3-methyl-2-oxobutanoate + H2O [RHEA:24809]
Step 4 of 4: branched-chain-amino-acid transaminase (EC 2.6.1.42). Genes: PNBC_13910 (A0A167CH03)
  L-isoleucine + 2-oxoglutarate = (S)-3-methyl-2-oxopentanoate + L-glutamate [RHEA:24801]
  L-valine + 2-oxoglutarate = 3-methyl-2-oxobutanoate + L-glutamate [RHEA:24813]
  L-leucine + 2-oxoglutarate = 4-methyl-2-oxopentanoate + L-glutamate [RHEA:18321]
